L-cysteine biosynthesis in endosymbiont of Riftia pachyptila (vent Ph05)

Class: Amino-acid biosynthesis. Proteins placed by automatic annotation (unreviewed entries).

Sub-pathway: L-cysteine from L-serine
Step 2 of 2: cysteine synthase (EC 2.5.1.47). Genes: cysM (Rifp1Sym_ai00410, G2DAD4)
  O-acetyl-L-serine + hydrogen sulfide = L-cysteine + acetate [RHEA:14829]
